Organism: Sphingomonas pseudosanguinis. Proteins placed by automatic annotation (unreviewed entries).

Member: L-erythrulose-1-phosphate isomerase (EC 5.3.1.33). Genes: GGR48_002315 (A0A7W6AFZ6)
  L-erythrulose 1-phosphate = D-erythrulose 4-phosphate [RHEA:49588]

Pathway: erythritol degradation (carbohydrate metabolism) in Sphingomonas pseudosanguinis.
